Fructose and mannose metabolism - Vollenhovia emeryi
KEGG pathway vem00051
Organism: Vollenhovia emeryi (Eukaryotes > Animals > Insects > Hymenoptera)
Projected from a reference pathway through KEGG orthologs, so not all of it need apply to this organism.
Class: Metabolism > Carbohydrate metabolism

[GDP-L-Fuc biosynthesis, GDP-Man => GDP-L-Fuc (module M01016, complete in this genome)]
1. GDP-mannose => GDP-4-dehydro-6-deoxy-D-mannose. GDP-mannose <=> GDP-4-dehydro-6-deoxy-D-mannose + H2O (R00888, EC 4.2.1.47). Catalysed by GDPmannose 4,6-dehydratase: Gmd (105557237).
2. GDP-4-dehydro-6-deoxy-D-mannose => GDP-L-fucose. GDP-L-fucose + NADP+ <=> GDP-4-dehydro-6-deoxy-D-mannose + NADPH + H+ (R05692, EC 1.1.1.271). Catalysed by GDP-L-fucose synthase: Gmer (105563155).

[GDP-Man biosynthesis, Man => GDP-Man (module M01015, complete in this genome)]
1. D-Mannose => D-Mannose 6-phosphate. ATP + D-Mannose <=> ADP + D-Mannose 6-phosphate (R01326, EC 2.7.1.1). Catalysed by hexokinase: Hex-A (105564171), 105568158.
2. D-Mannose 6-phosphate <=> D-Mannose 1-phosphate (R01818, EC 5.4.2.8). Catalysed by phosphomannomutase: Pmm2 (105566121).
3. D-Mannose 1-phosphate => GDP-mannose. Reaction R00885. No gene is listed for this step.

[Further reactions]
* D-Fructose 6-phosphate <=> D-Mannose 6-phosphate. D-Mannose 6-phosphate <=> D-Fructose 6-phosphate (R00772, EC 5.3.1.8). Catalysed by mannose-6-phosphate isomerase: Mpi (105556928).
* D-Fructose => D-Fructose 6-phosphate. ATP + D-Fructose <=> ADP + D-Fructose 6-phosphate (R00760, EC 2.7.1.1). Catalysed by hexokinase: Hex-A, 105568158.
* D-Fructose 6-phosphate => D-Fructose 1,6-bisphosphate. ATP + D-Fructose 6-phosphate <=> ADP + D-Fructose 1,6-bisphosphate (R00756, EC 2.7.1.11). Catalysed by 6-phosphofructokinase 1: Pfk (105562891).
* D-Fructose 1,6-bisphosphate => D-Fructose 6-phosphate. D-Fructose 1,6-bisphosphate + H2O <=> D-Fructose 6-phosphate + Orthophosphate (R00762, EC 3.1.3.11). Catalysed by fructose-1,6-bisphosphatase I: fbp (105562685).
* D-Fructose 1,6-bisphosphate <=> D-Glyceraldehyde 3-phosphate. D-Fructose 1,6-bisphosphate <=> Glycerone phosphate + D-Glyceraldehyde 3-phosphate (R01068, EC 4.1.2.13). Catalysed by fructose-bisphosphate aldolase, class I: Ald1 (105561922), 105561924.
* D-Glyceraldehyde 3-phosphate <=> Glycerone phosphate (R01015, EC 5.3.1.1). Catalysed by triosephosphate isomerase (TIM): Tpi (105561774).
* beta-D-Fructose 2,6-bisphosphate => D-Fructose 6-phosphate. beta-D-Fructose 2,6-bisphosphate + H2O <=> D-Fructose 6-phosphate + Orthophosphate (R00763, EC 3.1.3.46). Catalysed by 6-phosphofructo-2-kinase / fructose-2,6-biphosphatase 3: 105568134; 6-phosphofructo-2-kinase / fructose-2,6-biphosphatase 2: Pfrx (105566968).
* D-Fructose => D-Fructose 1-phosphate. ATP + D-Fructose <=> ADP + D-Fructose 1-phosphate (R00866, EC 2.7.1.3). Catalysed by ketohexokinase: 105567044.
* D-Fructose 1-phosphate <=> Glycerone phosphate + D-Glyceraldehyde (R02568, EC 4.1.2.13). Catalysed by fructose-bisphosphate aldolase, class I: Ald1, 105561924.
* beta-D-Fructose 2,6-bisphosphate => beta-D-Fructose 6-phosphate. beta-D-Fructose 2,6-bisphosphate + H2O <=> beta-D-Fructose 6-phosphate + Orthophosphate (R02731, EC 3.1.3.46). Catalysed by 6-phosphofructo-2-kinase / fructose-2,6-biphosphatase 3: 105568134.
* D-Sorbitol <=> D-Fructose. D-Sorbitol + NAD+ <=> D-Fructose + NADH + H+ (R00875, EC 1.1.1.14). Catalysed by L-iditol 2-dehydrogenase: Sodh2 (105565370).
* D-Sorbitol <=> alpha-D-Glucose. D-Sorbitol + NADP+ <=> alpha-D-Glucose + NADPH + H+ (R01787, EC 1.1.1.21). Catalysed by aldehyde reductase: 105564164.

[Modules complete in this genome]
* GDP-L-Fuc biosynthesis, GDP-Man => GDP-L-Fuc (M01016)
* GDP-Man biosynthesis, Man => GDP-Man (M01015)
* GDP-Man biosynthesis, Fru-6P => GDP-Man (M01000)
